Target: Nlgn3
Organism: Mus musculus (translated from human by orthology)
Identifier: A2AGI2

Regulation collected from pathway and interaction resources:
Nrxn1 (Neurexin-1-beta) activates Nlgn3 [CellChatDB, CellPhoneDB, HPRD, Wang; PMID 8576240, 9325340]
Nrxn1 (Neurexin-1) activates Nlgn3 [CellChatDB, CellPhoneDB, HPRD, Wang; PMID 8576240, 9325340]
Cd2 (T-cell surface antigen CD2) acts on Nlgn3 [Cellinker; PMID 32589946]
Nrxn2 (Neurexin-2) activates Nlgn3 [CellChatDB, CellPhoneDB, HPRD, Wang; PMID 8576240]
Nrxn2 (Neurexin-2-beta) activates Nlgn3 [CellChatDB, CellPhoneDB, HPRD, Wang; PMID 8576240]